# Cell cycle organisation > mitosis and meiosis > chromosome segregation > centromere assembly and maintenance > chromosome passenger complex (CPC) > kinase component beta-AURORA

Organism: Saccharum spontaneum
Source: MapMan bin assignment (PLAZA 5.0)

Genes assigned to this bin (3):
- Sspon.07G0014670-1A
- Sspon.01G0028790-1P
- Sspon.01G0028790-1A

Identifier: 13.3.2.2.1.1
Parent bin: Cell cycle organisation > mitosis and meiosis > chromosome segregation > centromere assembly and maintenance > chromosome passenger complex (CPC)
